A KEGG organism pathway
Organism: Ilyobacter polytropus (Prokaryotes > Bacteria > Fusobacteriota > Ilyobacter)
The steps and any description are KEGG's general ones. This genome's genes are matched to them by orthology.

Reactions
* UDP-alpha-D-galactose <=> UDP-glucose. UDP-glucose <=> UDP-alpha-D-galactose (R00291, EC 5.1.3.2). Catalysed by UDP-glucose 4-epimerase: Ilyop_1681, Ilyop_2779.
* D-Tagatose 6-phosphate <=> D-Tagatose 1,6-bisphosphate. D-Tagatose 6-phosphate + ATP <=> D-Tagatose 1,6-bisphosphate + ADP (R03236, EC 2.7.1.11). Catalysed by 6-phosphofructokinase 1: Ilyop_1000; ATP-dependent phosphofructokinase / diphosphate-dependent phosphofructokinase: Ilyop_2000.
* D-Tagatose 6-phosphate <=> D-Tagatose 1,6-bisphosphate. CTP + D-Tagatose 6-phosphate <=> CDP + D-Tagatose 1,6-bisphosphate (R03237, EC 2.7.1.11). Catalysed by 6-phosphofructokinase 1: Ilyop_1000.
* D-Tagatose 6-phosphate <=> D-Tagatose 1,6-bisphosphate. UTP + D-Tagatose 6-phosphate <=> UDP + D-Tagatose 1,6-bisphosphate (R03238, EC 2.7.1.11). Catalysed by 6-phosphofructokinase 1: Ilyop_1000.
* D-Tagatose 6-phosphate <=> D-Tagatose 1,6-bisphosphate. ITP + D-Tagatose 6-phosphate <=> IDP + D-Tagatose 1,6-bisphosphate (R03239, EC 2.7.1.11). Catalysed by 6-phosphofructokinase 1: Ilyop_1000.
* alpha-D-Glucose <=> alpha-D-Glucose 6-phosphate. ATP + alpha-D-Glucose <=> ADP + alpha-D-Glucose 6-phosphate (R01786, EC 2.7.1.2). Catalysed by glucokinase: Ilyop_1545.
* Sucrose => D-Glucose + D-Fructose. Sucrose + H2O <=> D-Fructose + D-Glucose (R00801, EC 3.2.1.26). Catalysed by beta-fructofuranosidase: Ilyop_2273.
* Raffinose => Melibiose. Raffinose + H2O <=> Melibiose + D-Fructose (R02410, EC 3.2.1.26). Catalysed by beta-fructofuranosidase: Ilyop_2273.
* Stachyose => D-Gal alpha 1->6D-Gal alpha 1->6D-Glucose. Stachyose + H2O <=> D-Gal alpha 1->6D-Gal alpha 1->6D-Glucose + D-Fructose (R03635, EC 3.2.1.26). Catalysed by beta-fructofuranosidase: Ilyop_2273.
* D-Glucose 1-phosphate <=> UDP-glucose. UTP + D-Glucose 1-phosphate <=> Diphosphate + UDP-glucose (R00289, EC 2.7.7.9). Catalysed by UTP--glucose-1-phosphate uridylyltransferase: Ilyop_0656.
* D-Glucose 1-phosphate <=> alpha-D-Glucose 6-phosphate (R00959, EC 5.4.2.2). Catalysed by phosphoglucomutase: Ilyop_0255.

Name of this pathway: Galactose metabolism - Ilyobacter polytropus
KEGG pathway ipo00052
Class: Metabolism > Carbohydrate metabolism
